# Chromatin organisation > post-translational histone modification > histone lysine methylation > JmjC group histone demethylase activities > histone demethylase (PKDM8)

Organism: Triticum turgidum
Source: MapMan bin assignment (PLAZA 5.0)

Genes assigned to this bin (4):
TRITD1Av1G128630, TRITD1Bv1G123860, TRITD6Av1G169760, TRITD6Bv1G155720

Identifier: 12.3.3.8.5
Parent bin: Chromatin organisation > post-translational histone modification > histone lysine methylation > JmjC group histone demethylase activities
